Glycine biosynthesis in Peribacillus glennii

Class: Amino-acid biosynthesis. Proteins placed by automatic annotation (unreviewed entries).

Sub-pathway: glycine from L-serine
Step 1 of 1: glycine hydroxymethyltransferase (EC 2.1.2.1). Genes: glyA (D0466_14205, A0A372L9N1)
  (6R)-5,10-methylene-5,6,7,8-tetrahydrofolate + glycine + H2O = (6S)-5,6,7,8-tetrahydrofolate + L-serine [RHEA:15481]
